Nitrate reduction (assimilation) in Janthinobacterium agaricidamnosum NBRC 102515 = DSM 9628

Class: Nitrogen metabolism. Proteins placed by automatic annotation (unreviewed entries).

Other members. Genes: nirB (GJA_2971, W0V8K5)
